ecModel_batch_improved (Yeast-Species-GEMs, ec_Lachancea_thermotolerans_GEM): Thiamine metabolism
Organism: Lachancea thermotolerans
12 reactions and 7 genes.

1. acid phosphatase (secreted) (r_0116), EC 3.1.3.2
   FMN + H2O → phosphate + riboflavin  (extracellular)
   Genes: C5DDE6_LACTC or C5DFV5_LACTC

2. hydroxyethylthiazole kinase (r_0556), EC 2.5.1.3, 2.7.1.50
   5-(2-hydroxyethyl)-4-methylthiazole + ATP → 4-methyl-5-(2-phosphonooxyethyl)thiazole + ADP + H+  (cytoplasm)
   Genes: C5E2C3_LACTC

3. thiamine-phosphate diphosphorylase (r_1036), EC 2.5.1.3, 2.7.1.50
   4-amino-2-methyl-5-diphosphomethylpyrimidine + 4-methyl-5-(2-phosphonooxyethyl)thiazole + H+ → diphosphate + TMP  (cytoplasm)
   Genes: C5E2C3_LACTC

4. hydroxymethylpyrimidine kinase (ATP) (r_0561), EC 2.7.1.49, 2.7.4.7
   4-amino-5-hydroxymethyl-2-methylpyrimidine + ATP → 4-amino-2-methyl-5-phosphomethylpyrimidine + ADP + H+  (cytoplasm)
   Genes: C5DKQ9_LACTC

5. phosphomethylpyrimidine kinase (r_0903), EC 2.7.1.49, 2.7.4.7
   4-amino-2-methyl-5-phosphomethylpyrimidine + ATP → 4-amino-2-methyl-5-diphosphomethylpyrimidine + ADP  (cytoplasm)
   Genes: C5DKQ9_LACTC

6. thiamin diphosphatase (r_1032), EC 3.1.3.2
   2 H2O + TDP → H+ + 2 phosphate + thiamine  (extracellular)
   Genes: C5DDE6_LACTC or C5DFV5_LACTC

7. thiamin phosphatase (r_1033), EC 3.1.3.2
   H2O + TMP → phosphate + thiamine  (extracellular)
   Genes: C5DDE6_LACTC or C5DFV5_LACTC

8. adenylate kinase (arm) (arm_r_0148)
   AMP + ATP → pmet_r_0148  (cytoplasm)
   Genes: C5E211_LACTC or C5DI74_LACTC

9. adenylate kinase (No1) (r_0148No1)
   pmet_r_0148 + 5.5556e-06 prot_C5E211 → 2 ADP  (cytoplasm)
   Genes: C5E211_LACTC

10. adenylate kinase (No2) (r_0148No2)
   pmet_r_0148 + 5.5556e-06 prot_C5DI74 → 2 ADP  (cytoplasm)
   Genes: C5DI74_LACTC

11. thiamine diphosphokinase (No1) (r_1034No1)
   ATP + thiamine + 0.0040258 prot_C5DLP9 → AMP + H+ + TDP  (cytoplasm)
   Genes: C5DLP9_LACTC

12. thiamine-diphosphate kinase (No1) (r_1035No1)
   ATP + TDP + 0.0040258 prot_C5DLP9 → ADP + thiamine(1+) triphosphate(4-)  (cytoplasm)
   Genes: C5DLP9_LACTC

Genes: C5DDE6_LACTC, C5DFV5_LACTC, C5E2C3_LACTC, C5DKQ9_LACTC, C5E211_LACTC, C5DI74_LACTC, C5DLP9_LACTC